Organism: Aeromicrobium fastidiosum. Proteins placed by automatic annotation (unreviewed entries).

Sub-pathway: 2-hydroxy-3-oxobutyl phosphate from D-ribulose 5-phosphate
Step 1 of 1: 3,4-dihydroxy-2-butanone-4-phosphate synthase (EC 4.1.99.12); GTP cyclohydrolase II (EC 3.5.4.25). Genes: ribBA (ESP62_012165, A0A641ANG9)
  D-ribulose 5-phosphate = (2S)-2-hydroxy-3-oxobutyl phosphate + formate + H(+) [RHEA:18457]
  GTP + 4 H2O = 2,5-diamino-6-hydroxy-4-(5-phosphoribosylamino)-pyrimidine + formate + 2 phosphate + 3 H(+) [RHEA:23704]

Sub-pathway: 5-amino-6-(D-ribitylamino)uracil from GTP
Step 2 of 4: diaminohydroxyphosphoribosylaminopyrimidine deaminase (EC 3.5.4.26); 5-amino-6-(5-phosphoribosylamino)uracil reductase (EC 1.1.1.193). Genes: ribD (ESP62_012155, A0A641AK27)
  2,5-diamino-6-hydroxy-4-(5-phosphoribosylamino)-pyrimidine + H2O + H(+) = 5-amino-6-(5-phospho-D-ribosylamino)uracil + NH4(+) [RHEA:21868]
  5-amino-6-(5-phospho-D-ribitylamino)uracil + NADP(+) = 5-amino-6-(5-phospho-D-ribosylamino)uracil + NADPH + H(+) [RHEA:17845]

Sub-pathway: riboflavin from 2-hydroxy-3-oxobutyl phosphate and 5-amino-6-(D-ribitylamino)uracil
Step 1 of 2: 6,7-dimethyl-8-ribityllumazine synthase (EC 2.5.1.78). Genes: ribH (ESP62_011695, A0A641AJW1), ribH (ESP62_012170, A0A641AKI2)
  (2S)-2-hydroxy-3-oxobutyl phosphate + 5-amino-6-(D-ribitylamino)uracil = 6,7-dimethyl-8-(1-D-ribityl)lumazine + phosphate + 2 H2O + H(+) [RHEA:26152]

Pathway: riboflavin biosynthesis (cofactor biosynthesis) in Aeromicrobium fastidiosum.
